# Lus10033938.g targets (part 1 of 2)

Organism: Linum usitatissimum
Source: PlantRegMap
Method: promoter scan with the factor's binding motif, no further support

Genes with the motif in their promoter (4111):
Lus10000026.g, Lus10000030.g, Lus10000107.g, Lus10000123.g, Lus10000149.g, Lus10000165.g, Lus10000177.g, Lus10000182.g, Lus10000191.g, Lus10000196.g, Lus10000206.g, Lus10000223.g, Lus10000258.g, Lus10000266.g, Lus10000276.g, Lus10000301.g, Lus10000305.g, Lus10000312.g, Lus10000315.g, Lus10000333.g, Lus10000341.g, Lus10000342.g, Lus10000364.g, Lus10000381.g, Lus10000383.g,
Lus10000385.g, Lus10000386.g, Lus10000387.g, Lus10000414.g, Lus10000444.g, Lus10000445.g, Lus10000450.g, Lus10000463.g, Lus10000489.g, Lus10000495.g, Lus10000499.g, Lus10000523.g, Lus10000557.g, Lus10000591.g, Lus10000594.g, Lus10000617.g, Lus10000628.g, Lus10000633.g, Lus10000645.g, Lus10000659.g, Lus10000663.g, Lus10000671.g, Lus10000672.g, Lus10000675.g, Lus10000687.g,
Lus10000707.g, Lus10000719.g, Lus10000726.g, Lus10000734.g, Lus10000735.g, Lus10000767.g, Lus10000777.g, Lus10000779.g, Lus10000789.g, Lus10000813.g, Lus10000817.g, Lus10000822.g, Lus10000829.g, Lus10000834.g, Lus10000844.g, Lus10000852.g, Lus10000853.g, Lus10000856.g, Lus10000858.g, Lus10000859.g, Lus10000860.g, Lus10000872.g, Lus10000873.g, Lus10000895.g, Lus10000918.g,
Lus10000924.g, Lus10000927.g, Lus10000929.g, Lus10000955.g, Lus10000959.g, Lus10000970.g, Lus10000972.g, Lus10000973.g, Lus10000986.g, Lus10000987.g, Lus10000988.g, Lus10000998.g, Lus10001000.g, Lus10001002.g, Lus10001004.g, Lus10001021.g, Lus10001032.g, Lus10001056.g, Lus10001074.g, Lus10001101.g, Lus10001111.g, Lus10001218.g, Lus10001221.g, Lus10001227.g, Lus10001265.g,
Lus10001268.g, Lus10001269.g, Lus10001278.g, Lus10001288.g, Lus10001289.g, Lus10001294.g, Lus10001299.g, Lus10001306.g, Lus10001311.g, Lus10001318.g, Lus10001320.g, Lus10001341.g, Lus10001349.g, Lus10001363.g, Lus10001368.g, Lus10001404.g, Lus10001424.g, Lus10001441.g, Lus10001499.g, Lus10001503.g, Lus10001505.g, Lus10001539.g, Lus10001542.g, Lus10001545.g, Lus10001555.g,
Lus10001563.g, Lus10001571.g, Lus10001572.g, Lus10001606.g, Lus10001609.g, Lus10001610.g, Lus10001613.g, Lus10001621.g, Lus10001624.g, Lus10001627.g, Lus10001628.g, Lus10001644.g, Lus10001663.g, Lus10001670.g, Lus10001672.g, Lus10001685.g, Lus10001725.g, Lus10001762.g, Lus10001767.g, Lus10001784.g, Lus10001786.g, Lus10001806.g, Lus10001828.g, Lus10001847.g, Lus10001848.g,
Lus10001857.g, Lus10001871.g, Lus10001879.g, Lus10001889.g, Lus10001903.g, Lus10001926.g, Lus10001927.g, Lus10001934.g, Lus10001935.g, Lus10001949.g, Lus10001970.g, Lus10001971.g, Lus10001977.g, Lus10001981.g, Lus10002012.g, Lus10002024.g, Lus10002025.g, Lus10002027.g, Lus10002083.g, Lus10002103.g, Lus10002115.g, Lus10002171.g, Lus10002173.g, Lus10002182.g, Lus10002183.g,
Lus10002185.g, Lus10002189.g, Lus10002195.g, Lus10002205.g, Lus10002206.g, Lus10002210.g, Lus10002241.g, Lus10002246.g, Lus10002255.g, Lus10002257.g, Lus10002267.g, Lus10002281.g, Lus10002298.g, Lus10002313.g, Lus10002338.g, Lus10002341.g, Lus10002345.g, Lus10002346.g, Lus10002385.g, Lus10002407.g, Lus10002416.g, Lus10002440.g, Lus10002454.g, Lus10002476.g, Lus10002477.g,
Lus10002481.g, Lus10002509.g, Lus10002533.g, Lus10002557.g, Lus10002558.g, Lus10002562.g, Lus10002578.g, Lus10002586.g, Lus10002598.g, Lus10002621.g, Lus10002645.g, Lus10002654.g, Lus10002665.g, Lus10002672.g, Lus10002678.g, Lus10002679.g, Lus10002694.g, Lus10002740.g, Lus10002756.g, Lus10002764.g, Lus10002767.g, Lus10002769.g, Lus10002770.g, Lus10002772.g, Lus10002773.g,
Lus10002789.g, Lus10002806.g, Lus10002810.g, Lus10002811.g, Lus10002815.g, Lus10002823.g, Lus10002828.g, Lus10002829.g, Lus10002834.g, Lus10002835.g, Lus10002836.g, Lus10002839.g, Lus10002850.g, Lus10002858.g, Lus10002861.g, Lus10002876.g, Lus10002887.g, Lus10002901.g, Lus10002919.g, Lus10002923.g, Lus10002960.g, Lus10002963.g, Lus10002968.g, Lus10003008.g, Lus10003031.g,
Lus10003032.g, Lus10003037.g, Lus10003050.g, Lus10003051.g, Lus10003053.g, Lus10003057.g, Lus10003085.g, Lus10003131.g, Lus10003144.g, Lus10003159.g, Lus10003160.g, Lus10003173.g, Lus10003196.g, Lus10003205.g, Lus10003206.g, Lus10003229.g, Lus10003243.g, Lus10003258.g, Lus10003284.g, Lus10003326.g, Lus10003330.g, Lus10003341.g, Lus10003344.g, Lus10003379.g, Lus10003391.g,
Lus10003392.g, Lus10003432.g, Lus10003444.g, Lus10003445.g, Lus10003480.g, Lus10003481.g, Lus10003482.g, Lus10003490.g, Lus10003513.g, Lus10003516.g, Lus10003524.g, Lus10003536.g, Lus10003554.g, Lus10003555.g, Lus10003562.g, Lus10003570.g, Lus10003582.g, Lus10003583.g, Lus10003586.g, Lus10003604.g, Lus10003605.g, Lus10003619.g, Lus10003622.g, Lus10003657.g, Lus10003661.g,
Lus10003664.g, Lus10003675.g, Lus10003685.g, Lus10003689.g, Lus10003690.g, Lus10003742.g, Lus10003743.g, Lus10003758.g, Lus10003775.g, Lus10003779.g, Lus10003790.g, Lus10003820.g, Lus10003826.g, Lus10003829.g, Lus10003837.g, Lus10003866.g, Lus10003895.g, Lus10003906.g, Lus10003913.g, Lus10003914.g, Lus10003921.g, Lus10003924.g, Lus10003931.g, Lus10003933.g, Lus10003934.g,
Lus10003940.g, Lus10003943.g, Lus10003948.g, Lus10003977.g, Lus10003981.g, Lus10004034.g, Lus10004035.g, Lus10004040.g, Lus10004068.g, Lus10004077.g, Lus10004081.g, Lus10004082.g, Lus10004091.g, Lus10004098.g, Lus10004099.g, Lus10004102.g, Lus10004106.g, Lus10004108.g, Lus10004130.g, Lus10004158.g, Lus10004159.g, Lus10004166.g, Lus10004176.g, Lus10004193.g, Lus10004216.g,
Lus10004226.g, Lus10004228.g, Lus10004266.g, Lus10004270.g, Lus10004286.g, Lus10004325.g, Lus10004330.g, Lus10004336.g, Lus10004340.g, Lus10004386.g, Lus10004400.g, Lus10004401.g, Lus10004405.g, Lus10004432.g, Lus10004437.g, Lus10004442.g, Lus10004454.g, Lus10004460.g, Lus10004463.g, Lus10004464.g, Lus10004466.g, Lus10004474.g, Lus10004483.g, Lus10004496.g, Lus10004533.g,
Lus10004535.g, Lus10004538.g, Lus10004541.g, Lus10004542.g, Lus10004543.g, Lus10004549.g, Lus10004553.g, Lus10004604.g, Lus10004607.g, Lus10004615.g, Lus10004618.g, Lus10004619.g, Lus10004620.g, Lus10004622.g, Lus10004624.g, Lus10004630.g, Lus10004631.g, Lus10004641.g, Lus10004648.g, Lus10004654.g, Lus10004660.g, Lus10004691.g, Lus10004692.g, Lus10004706.g, Lus10004708.g,
Lus10004716.g, Lus10004737.g, Lus10004740.g, Lus10004743.g, Lus10004749.g, Lus10004796.g, Lus10004861.g, Lus10004866.g, Lus10004869.g, Lus10004889.g, Lus10004917.g, Lus10004919.g, Lus10004931.g, Lus10004932.g, Lus10004933.g, Lus10004961.g, Lus10004962.g, Lus10004963.g, Lus10004965.g, Lus10004966.g, Lus10004973.g, Lus10004974.g, Lus10004981.g, Lus10005011.g, Lus10005019.g,
Lus10005039.g, Lus10005041.g, Lus10005046.g, Lus10005065.g, Lus10005072.g, Lus10005078.g, Lus10005104.g, Lus10005106.g, Lus10005116.g, Lus10005128.g, Lus10005132.g, Lus10005141.g, Lus10005142.g, Lus10005149.g, Lus10005152.g, Lus10005207.g, Lus10005216.g, Lus10005226.g, Lus10005228.g, Lus10005242.g, Lus10005244.g, Lus10005258.g, Lus10005259.g, Lus10005289.g, Lus10005295.g,
Lus10005296.g, Lus10005329.g, Lus10005331.g, Lus10005333.g, Lus10005342.g, Lus10005350.g, Lus10005351.g, Lus10005357.g, Lus10005369.g, Lus10005380.g, Lus10005416.g, Lus10005421.g, Lus10005427.g, Lus10005451.g, Lus10005456.g, Lus10005458.g, Lus10005459.g, Lus10005460.g, Lus10005464.g, Lus10005489.g, Lus10005491.g, Lus10005497.g, Lus10005498.g, Lus10005518.g, Lus10005519.g,
Lus10005520.g, Lus10005526.g, Lus10005535.g, Lus10005552.g, Lus10005554.g, Lus10005556.g, Lus10005561.g, Lus10005568.g, Lus10005570.g, Lus10005571.g, Lus10005572.g, Lus10005574.g, Lus10005579.g, Lus10005586.g, Lus10005613.g, Lus10005625.g, Lus10005629.g, Lus10005635.g, Lus10005641.g, Lus10005664.g, Lus10005700.g, Lus10005724.g, Lus10005731.g, Lus10005743.g, Lus10005778.g,
Lus10005782.g, Lus10005801.g, Lus10005809.g, Lus10005816.g, Lus10005818.g, Lus10005845.g, Lus10005870.g, Lus10005892.g, Lus10005902.g, Lus10005904.g, Lus10005915.g, Lus10005938.g, Lus10005950.g, Lus10005954.g, Lus10005967.g, Lus10005975.g, Lus10005989.g, Lus10005990.g, Lus10005991.g, Lus10005994.g, Lus10005996.g, Lus10006004.g, Lus10006007.g, Lus10006028.g, Lus10006059.g,
Lus10006066.g, Lus10006067.g, Lus10006069.g, Lus10006076.g, Lus10006079.g, Lus10006089.g, Lus10006110.g, Lus10006111.g, Lus10006133.g, Lus10006172.g, Lus10006173.g, Lus10006179.g, Lus10006207.g, Lus10006209.g, Lus10006224.g, Lus10006225.g, Lus10006227.g, Lus10006229.g, Lus10006233.g, Lus10006251.g, Lus10006271.g, Lus10006272.g, Lus10006278.g, Lus10006279.g, Lus10006295.g,
Lus10006304.g, Lus10006312.g, Lus10006332.g, Lus10006351.g, Lus10006354.g, Lus10006365.g, Lus10006377.g, Lus10006381.g, Lus10006391.g, Lus10006423.g, Lus10006433.g, Lus10006434.g, Lus10006450.g, Lus10006453.g, Lus10006466.g, Lus10006467.g, Lus10006469.g, Lus10006473.g, Lus10006504.g, Lus10006570.g, Lus10006572.g, Lus10006577.g, Lus10006580.g, Lus10006587.g, Lus10006611.g,
Lus10006615.g, Lus10006616.g, Lus10006622.g, Lus10006635.g, Lus10006654.g, Lus10006660.g, Lus10006664.g, Lus10006676.g, Lus10006682.g, Lus10006720.g, Lus10006721.g, Lus10006739.g, Lus10006766.g, Lus10006771.g, Lus10006774.g, Lus10006775.g, Lus10006786.g, Lus10006788.g, Lus10006791.g, Lus10006800.g, Lus10006819.g, Lus10006823.g, Lus10006867.g, Lus10006871.g, Lus10006882.g,
Lus10006912.g, Lus10006929.g, Lus10006953.g, Lus10006958.g, Lus10006964.g, Lus10006976.g, Lus10006982.g, Lus10006986.g, Lus10006992.g, Lus10006995.g, Lus10006996.g, Lus10007001.g, Lus10007007.g, Lus10007009.g, Lus10007012.g, Lus10007021.g, Lus10007028.g, Lus10007029.g, Lus10007047.g, Lus10007076.g, Lus10007101.g, Lus10007123.g, Lus10007132.g, Lus10007162.g, Lus10007166.g,
Lus10007167.g, Lus10007177.g, Lus10007206.g, Lus10007220.g, Lus10007253.g, Lus10007269.g, Lus10007272.g, Lus10007280.g, Lus10007282.g, Lus10007284.g, Lus10007291.g, Lus10007293.g, Lus10007294.g, Lus10007299.g, Lus10007317.g, Lus10007321.g, Lus10007322.g, Lus10007326.g, Lus10007338.g, Lus10007341.g, Lus10007353.g, Lus10007366.g, Lus10007397.g, Lus10007412.g, Lus10007422.g,
Lus10007445.g, Lus10007461.g, Lus10007470.g, Lus10007481.g, Lus10007484.g, Lus10007492.g, Lus10007495.g, Lus10007496.g, Lus10007514.g, Lus10007516.g, Lus10007518.g, Lus10007530.g, Lus10007544.g, Lus10007576.g, Lus10007586.g, Lus10007602.g, Lus10007603.g, Lus10007604.g, Lus10007608.g, Lus10007613.g, Lus10007614.g, Lus10007615.g, Lus10007616.g, Lus10007620.g, Lus10007631.g,
Lus10007646.g, Lus10007647.g, Lus10007652.g, Lus10007656.g, Lus10007659.g, Lus10007679.g, Lus10007743.g, Lus10007746.g, Lus10007755.g, Lus10007757.g, Lus10007762.g, Lus10007791.g, Lus10007801.g, Lus10007804.g, Lus10007805.g, Lus10007810.g, Lus10007817.g, Lus10007838.g, Lus10007848.g, Lus10007854.g, Lus10007858.g, Lus10007863.g, Lus10007867.g, Lus10007888.g, Lus10007901.g,
Lus10007904.g, Lus10007906.g, Lus10007907.g, Lus10007918.g, Lus10007922.g, Lus10007923.g, Lus10007930.g, Lus10007938.g, Lus10007940.g, Lus10007941.g, Lus10007952.g, Lus10007954.g, Lus10007963.g, Lus10007965.g, Lus10007970.g, Lus10007982.g, Lus10007989.g, Lus10008007.g, Lus10008025.g, Lus10008085.g, Lus10008091.g, Lus10008114.g, Lus10008118.g, Lus10008139.g, Lus10008166.g,
Lus10008169.g, Lus10008177.g, Lus10008186.g, Lus10008187.g, Lus10008189.g, Lus10008215.g, Lus10008216.g, Lus10008242.g, Lus10008257.g, Lus10008274.g, Lus10008278.g, Lus10008279.g, Lus10008305.g, Lus10008329.g, Lus10008345.g, Lus10008357.g, Lus10008377.g, Lus10008383.g, Lus10008390.g, Lus10008399.g, Lus10008400.g, Lus10008401.g, Lus10008403.g, Lus10008408.g, Lus10008417.g,
Lus10008462.g, Lus10008464.g, Lus10008504.g, Lus10008505.g, Lus10008511.g, Lus10008515.g, Lus10008521.g, Lus10008524.g, Lus10008546.g, Lus10008556.g, Lus10008565.g, Lus10008590.g, Lus10008605.g, Lus10008621.g, Lus10008623.g, Lus10008628.g, Lus10008630.g, Lus10008631.g, Lus10008656.g, Lus10008666.g, Lus10008676.g, Lus10008688.g, Lus10008702.g, Lus10008764.g, Lus10008793.g,
Lus10008800.g, Lus10008801.g, Lus10008817.g, Lus10008819.g, Lus10008820.g, Lus10008834.g, Lus10008835.g, Lus10008839.g, Lus10008842.g, Lus10008845.g, Lus10008860.g, Lus10008877.g, Lus10008879.g, Lus10008910.g, Lus10008918.g, Lus10008937.g, Lus10008954.g, Lus10008964.g, Lus10008969.g, Lus10008981.g, Lus10008988.g, Lus10009004.g, Lus10009021.g, Lus10009022.g, Lus10009024.g,
Lus10009030.g, Lus10009041.g, Lus10009068.g, Lus10009103.g, Lus10009123.g, Lus10009134.g, Lus10009139.g, Lus10009141.g, Lus10009165.g, Lus10009180.g, Lus10009198.g, Lus10009233.g, Lus10009238.g, Lus10009240.g, Lus10009244.g, Lus10009247.g, Lus10009248.g, Lus10009252.g, Lus10009254.g, Lus10009298.g, Lus10009305.g, Lus10009309.g, Lus10009312.g, Lus10009315.g, Lus10009325.g,
Lus10009335.g, Lus10009336.g, Lus10009373.g, Lus10009375.g, Lus10009382.g, Lus10009386.g, Lus10009396.g, Lus10009399.g, Lus10009416.g, Lus10009436.g, Lus10009442.g, Lus10009445.g, Lus10009446.g, Lus10009449.g, Lus10009456.g, Lus10009461.g, Lus10009462.g, Lus10009474.g, Lus10009478.g, Lus10009500.g, Lus10009501.g, Lus10009528.g, Lus10009534.g, Lus10009536.g, Lus10009551.g,
Lus10009561.g, Lus10009588.g, Lus10009590.g, Lus10009602.g, Lus10009611.g, Lus10009633.g, Lus10009642.g, Lus10009644.g, Lus10009654.g, Lus10009657.g, Lus10009659.g, Lus10009660.g, Lus10009670.g, Lus10009679.g, Lus10009686.g, Lus10009697.g, Lus10009701.g, Lus10009836.g, Lus10009855.g, Lus10009862.g, Lus10009863.g, Lus10009869.g, Lus10009877.g, Lus10009907.g, Lus10009924.g,
Lus10009930.g, Lus10009951.g, Lus10009966.g, Lus10009968.g, Lus10009969.g, Lus10009979.g, Lus10009980.g, Lus10009983.g, Lus10009986.g, Lus10009987.g, Lus10010007.g, Lus10010012.g, Lus10010014.g, Lus10010018.g, Lus10010020.g, Lus10010025.g, Lus10010027.g, Lus10010042.g, Lus10010063.g, Lus10010064.g, Lus10010075.g, Lus10010087.g, Lus10010088.g, Lus10010092.g, Lus10010150.g,
Lus10010157.g, Lus10010162.g, Lus10010164.g, Lus10010168.g, Lus10010171.g, Lus10010177.g, Lus10010178.g, Lus10010180.g, Lus10010181.g, Lus10010187.g, Lus10010196.g, Lus10010200.g, Lus10010224.g, Lus10010231.g, Lus10010268.g, Lus10010276.g, Lus10010277.g, Lus10010285.g, Lus10010289.g, Lus10010290.g, Lus10010305.g, Lus10010316.g, Lus10010335.g, Lus10010342.g, Lus10010343.g,
Lus10010348.g, Lus10010352.g, Lus10010361.g, Lus10010377.g, Lus10010404.g, Lus10010406.g, Lus10010407.g, Lus10010409.g, Lus10010410.g, Lus10010442.g, Lus10010446.g, Lus10010447.g, Lus10010450.g, Lus10010484.g, Lus10010493.g, Lus10010497.g, Lus10010509.g, Lus10010514.g, Lus10010518.g, Lus10010528.g, Lus10010529.g, Lus10010546.g, Lus10010561.g, Lus10010577.g, Lus10010598.g,
Lus10010617.g, Lus10010629.g, Lus10010641.g, Lus10010656.g, Lus10010691.g, Lus10010707.g, Lus10010723.g, Lus10010786.g, Lus10010813.g, Lus10010838.g, Lus10010849.g, Lus10010869.g, Lus10010871.g, Lus10010903.g, Lus10010907.g, Lus10010922.g, Lus10010958.g, Lus10010960.g, Lus10010973.g, Lus10010978.g, Lus10010983.g, Lus10011004.g, Lus10011020.g, Lus10011023.g, Lus10011037.g,
Lus10011060.g, Lus10011062.g, Lus10011067.g, Lus10011079.g, Lus10011094.g, Lus10011106.g, Lus10011109.g, Lus10011119.g, Lus10011120.g, Lus10011124.g, Lus10011138.g, Lus10011153.g, Lus10011154.g, Lus10011161.g, Lus10011173.g, Lus10011179.g, Lus10011185.g, Lus10011186.g, Lus10011195.g, Lus10011210.g, Lus10011214.g, Lus10011218.g, Lus10011227.g, Lus10011246.g, Lus10011253.g,
Lus10011266.g, Lus10011271.g, Lus10011281.g, Lus10011290.g, Lus10011300.g, Lus10011317.g, Lus10011343.g, Lus10011366.g, Lus10011368.g, Lus10011379.g, Lus10011393.g, Lus10011406.g, Lus10011408.g, Lus10011412.g, Lus10011432.g, Lus10011439.g, Lus10011458.g, Lus10011478.g, Lus10011488.g, Lus10011494.g, Lus10011499.g, Lus10011500.g, Lus10011501.g, Lus10011503.g, Lus10011506.g,
Lus10011520.g, Lus10011521.g, Lus10011526.g, Lus10011527.g, Lus10011552.g, Lus10011567.g, Lus10011569.g, Lus10011576.g, Lus10011578.g, Lus10011627.g, Lus10011628.g, Lus10011635.g, Lus10011637.g, Lus10011647.g, Lus10011652.g, Lus10011682.g, Lus10011691.g, Lus10011758.g, Lus10011760.g, Lus10011762.g, Lus10011765.g, Lus10011785.g, Lus10011800.g, Lus10011802.g, Lus10011824.g,
Lus10011831.g, Lus10011840.g, Lus10011844.g, Lus10011851.g, Lus10011860.g, Lus10011861.g, Lus10011869.g, Lus10011871.g, Lus10011878.g, Lus10011881.g, Lus10011892.g, Lus10011893.g, Lus10011897.g, Lus10011918.g, Lus10011927.g, Lus10011941.g, Lus10011961.g, Lus10011967.g, Lus10011981.g, Lus10011985.g, Lus10012007.g, Lus10012021.g, Lus10012031.g, Lus10012051.g, Lus10012056.g,
Lus10012071.g, Lus10012073.g, Lus10012076.g, Lus10012078.g, Lus10012082.g, Lus10012085.g, Lus10012093.g, Lus10012095.g, Lus10012098.g, Lus10012102.g, Lus10012104.g, Lus10012121.g, Lus10012132.g, Lus10012142.g, Lus10012149.g, Lus10012158.g, Lus10012160.g, Lus10012168.g, Lus10012170.g, Lus10012172.g, Lus10012190.g, Lus10012191.g, Lus10012197.g, Lus10012215.g, Lus10012218.g,
Lus10012219.g, Lus10012220.g, Lus10012227.g, Lus10012229.g, Lus10012230.g, Lus10012246.g, Lus10012249.g, Lus10012254.g, Lus10012270.g, Lus10012275.g, Lus10012277.g, Lus10012280.g, Lus10012286.g, Lus10012294.g, Lus10012310.g, Lus10012319.g, Lus10012331.g, Lus10012344.g, Lus10012349.g, Lus10012371.g, Lus10012387.g, Lus10012388.g, Lus10012403.g, Lus10012406.g, Lus10012431.g,
Lus10012442.g, Lus10012465.g, Lus10012487.g, Lus10012518.g, Lus10012522.g, Lus10012531.g, Lus10012535.g, Lus10012537.g, Lus10012558.g, Lus10012562.g, Lus10012564.g, Lus10012568.g, Lus10012579.g, Lus10012580.g, Lus10012588.g, Lus10012596.g, Lus10012612.g, Lus10012616.g, Lus10012638.g, Lus10012646.g, Lus10012657.g, Lus10012678.g, Lus10012700.g, Lus10012704.g, Lus10012725.g,
Lus10012731.g, Lus10012734.g, Lus10012737.g, Lus10012739.g, Lus10012741.g, Lus10012745.g, Lus10012765.g, Lus10012794.g, Lus10012803.g, Lus10012808.g, Lus10012814.g, Lus10012825.g, Lus10012826.g, Lus10012827.g, Lus10012835.g, Lus10012837.g, Lus10012839.g, Lus10012856.g, Lus10012861.g, Lus10012868.g, Lus10012871.g, Lus10012874.g, Lus10012877.g, Lus10012879.g, Lus10012895.g,
Lus10012896.g, Lus10012908.g, Lus10012917.g, Lus10012930.g, Lus10012931.g, Lus10012933.g, Lus10012934.g, Lus10012940.g, Lus10012944.g, Lus10012950.g, Lus10012961.g, Lus10012970.g, Lus10012995.g, Lus10012996.g, Lus10013002.g, Lus10013003.g, Lus10013006.g, Lus10013011.g, Lus10013018.g, Lus10013048.g, Lus10013061.g, Lus10013070.g, Lus10013082.g, Lus10013092.g, Lus10013095.g,
Lus10013112.g, Lus10013118.g, Lus10013119.g, Lus10013124.g, Lus10013127.g, Lus10013142.g, Lus10013151.g, Lus10013152.g, Lus10013154.g, Lus10013156.g, Lus10013165.g, Lus10013186.g, Lus10013211.g, Lus10013214.g, Lus10013221.g, Lus10013238.g, Lus10013275.g, Lus10013286.g, Lus10013289.g, Lus10013291.g, Lus10013292.g, Lus10013298.g, Lus10013308.g, Lus10013312.g, Lus10013329.g,
Lus10013335.g, Lus10013338.g, Lus10013341.g, Lus10013344.g, Lus10013345.g, Lus10013346.g, Lus10013352.g, Lus10013353.g, Lus10013354.g, Lus10013355.g, Lus10013358.g, Lus10013396.g, Lus10013409.g, Lus10013420.g, Lus10013425.g, Lus10013468.g, Lus10013476.g, Lus10013479.g, Lus10013483.g, Lus10013493.g, Lus10013495.g, Lus10013506.g, Lus10013510.g, Lus10013521.g, Lus10013540.g,
Lus10013586.g, Lus10013588.g, Lus10013609.g, Lus10013630.g, Lus10013638.g, Lus10013645.g, Lus10013646.g, Lus10013656.g, Lus10013681.g, Lus10013682.g, Lus10013685.g, Lus10013687.g, Lus10013691.g, Lus10013696.g, Lus10013700.g, Lus10013703.g, Lus10013704.g, Lus10013711.g, Lus10013717.g, Lus10013719.g, Lus10013735.g, Lus10013757.g, Lus10013759.g, Lus10013762.g, Lus10013775.g,
Lus10013782.g, Lus10013789.g, Lus10013796.g, Lus10013813.g, Lus10013844.g, Lus10013848.g, Lus10013849.g, Lus10013850.g, Lus10013856.g, Lus10013866.g, Lus10013870.g, Lus10013871.g, Lus10013901.g, Lus10013918.g, Lus10013924.g, Lus10013930.g, Lus10013931.g, Lus10013932.g, Lus10013938.g, Lus10013940.g, Lus10013941.g, Lus10013951.g, Lus10013956.g, Lus10013967.g, Lus10013989.g,
Lus10013993.g, Lus10014001.g, Lus10014002.g, Lus10014008.g, Lus10014014.g, Lus10014020.g, Lus10014025.g, Lus10014027.g, Lus10014032.g, Lus10014037.g, Lus10014038.g, Lus10014041.g, Lus10014049.g, Lus10014051.g, Lus10014052.g, Lus10014059.g, Lus10014062.g, Lus10014088.g, Lus10014091.g, Lus10014093.g, Lus10014106.g, Lus10014112.g, Lus10014164.g, Lus10014170.g, Lus10014200.g,
Lus10014209.g, Lus10014238.g, Lus10014239.g, Lus10014248.g, Lus10014253.g, Lus10014254.g, Lus10014261.g, Lus10014269.g, Lus10014273.g, Lus10014283.g, Lus10014294.g, Lus10014297.g, Lus10014308.g, Lus10014309.g, Lus10014319.g, Lus10014325.g, Lus10014327.g, Lus10014368.g, Lus10014374.g, Lus10014376.g, Lus10014384.g, Lus10014392.g, Lus10014396.g, Lus10014421.g, Lus10014423.g,
Lus10014430.g, Lus10014444.g, Lus10014463.g, Lus10014464.g, Lus10014469.g, Lus10014471.g, Lus10014474.g, Lus10014478.g, Lus10014495.g, Lus10014499.g, Lus10014501.g, Lus10014517.g, Lus10014523.g, Lus10014527.g, Lus10014533.g, Lus10014534.g, Lus10014541.g, Lus10014544.g, Lus10014559.g, Lus10014565.g, Lus10014582.g, Lus10014597.g, Lus10014598.g, Lus10014607.g, Lus10014634.g,
Lus10014636.g, Lus10014677.g, Lus10014678.g, Lus10014681.g, Lus10014696.g, Lus10014701.g, Lus10014703.g, Lus10014704.g, Lus10014706.g, Lus10014747.g, Lus10014749.g, Lus10014751.g, Lus10014756.g, Lus10014764.g, Lus10014831.g, Lus10014832.g, Lus10014841.g, Lus10014853.g, Lus10014889.g, Lus10014918.g, Lus10014928.g, Lus10014929.g, Lus10014937.g, Lus10014938.g, Lus10014940.g,
Lus10014941.g, Lus10014945.g, Lus10014968.g, Lus10014972.g, Lus10014981.g, Lus10014994.g, Lus10014998.g, Lus10014999.g, Lus10015004.g, Lus10015005.g, Lus10015011.g, Lus10015015.g, Lus10015022.g, Lus10015043.g, Lus10015056.g, Lus10015058.g, Lus10015071.g, Lus10015074.g, Lus10015077.g, Lus10015104.g, Lus10015114.g, Lus10015119.g, Lus10015138.g, Lus10015141.g, Lus10015152.g,
Lus10015154.g, Lus10015167.g, Lus10015172.g, Lus10015181.g, Lus10015186.g, Lus10015187.g, Lus10015188.g, Lus10015193.g, Lus10015202.g, Lus10015204.g, Lus10015205.g, Lus10015226.g, Lus10015235.g, Lus10015256.g, Lus10015264.g, Lus10015265.g, Lus10015269.g, Lus10015274.g, Lus10015275.g, Lus10015292.g, Lus10015306.g, Lus10015307.g, Lus10015315.g, Lus10015319.g, Lus10015325.g,
Lus10015343.g, Lus10015355.g, Lus10015362.g, Lus10015366.g, Lus10015368.g, Lus10015370.g, Lus10015377.g, Lus10015398.g, Lus10015411.g, Lus10015415.g, Lus10015416.g, Lus10015425.g, Lus10015443.g, Lus10015447.g, Lus10015468.g, Lus10015513.g, Lus10015521.g, Lus10015556.g, Lus10015568.g, Lus10015572.g, Lus10015575.g, Lus10015619.g, Lus10015621.g, Lus10015631.g, Lus10015633.g,
Lus10015639.g, Lus10015661.g, Lus10015677.g, Lus10015678.g, Lus10015680.g, Lus10015687.g, Lus10015691.g, Lus10015692.g, Lus10015694.g, Lus10015695.g, Lus10015701.g, Lus10015724.g, Lus10015728.g, Lus10015781.g, Lus10015782.g, Lus10015783.g, Lus10015811.g, Lus10015812.g, Lus10015818.g, Lus10015819.g, Lus10015827.g, Lus10015853.g, Lus10015854.g, Lus10015884.g, Lus10015892.g,
Lus10015906.g, Lus10015909.g, Lus10015912.g, Lus10015919.g, Lus10015931.g, Lus10015959.g, Lus10015971.g, Lus10015973.g, Lus10015980.g, Lus10015993.g, Lus10015998.g, Lus10015999.g, Lus10016006.g, Lus10016020.g, Lus10016029.g, Lus10016042.g, Lus10016049.g, Lus10016063.g, Lus10016086.g, Lus10016087.g, Lus10016089.g, Lus10016115.g, Lus10016126.g, Lus10016127.g, Lus10016137.g,
Lus10016141.g, Lus10016149.g, Lus10016157.g, Lus10016158.g, Lus10016163.g, Lus10016171.g, Lus10016175.g, Lus10016176.g, Lus10016177.g, Lus10016187.g, Lus10016194.g, Lus10016233.g, Lus10016234.g, Lus10016246.g, Lus10016258.g, Lus10016276.g, Lus10016281.g, Lus10016299.g, Lus10016317.g, Lus10016321.g, Lus10016355.g, Lus10016371.g, Lus10016382.g, Lus10016394.g, Lus10016413.g,
Lus10016419.g, Lus10016422.g, Lus10016458.g, Lus10016462.g, Lus10016463.g, Lus10016464.g, Lus10016480.g, Lus10016502.g, Lus10016515.g, Lus10016533.g, Lus10016536.g, Lus10016539.g, Lus10016554.g, Lus10016556.g, Lus10016561.g, Lus10016562.g, Lus10016607.g, Lus10016614.g, Lus10016630.g, Lus10016645.g, Lus10016650.g, Lus10016661.g, Lus10016676.g, Lus10016713.g, Lus10016721.g,
Lus10016751.g, Lus10016763.g, Lus10016790.g, Lus10016797.g, Lus10016814.g, Lus10016834.g, Lus10016842.g, Lus10016865.g, Lus10016866.g, Lus10016872.g, Lus10016877.g, Lus10016883.g, Lus10016909.g, Lus10016911.g, Lus10016921.g, Lus10016926.g, Lus10016950.g, Lus10016967.g, Lus10016973.g, Lus10016987.g, Lus10017001.g, Lus10017030.g, Lus10017041.g, Lus10017045.g, Lus10017051.g,
Lus10017056.g, Lus10017084.g, Lus10017094.g, Lus10017096.g, Lus10017128.g, Lus10017129.g, Lus10017138.g, Lus10017201.g, Lus10017202.g, Lus10017248.g, Lus10017252.g, Lus10017283.g, Lus10017309.g, Lus10017328.g, Lus10017333.g, Lus10017341.g, Lus10017355.g, Lus10017356.g, Lus10017362.g, Lus10017374.g, Lus10017376.g, Lus10017382.g, Lus10017384.g, Lus10017389.g, Lus10017394.g,
Lus10017395.g, Lus10017400.g, Lus10017403.g, Lus10017430.g, Lus10017441.g, Lus10017474.g, Lus10017475.g, Lus10017476.g, Lus10017482.g, Lus10017492.g, Lus10017540.g, Lus10017563.g, Lus10017565.g, Lus10017580.g, Lus10017581.g, Lus10017598.g, Lus10017599.g, Lus10017605.g, Lus10017606.g, Lus10017609.g, Lus10017612.g, Lus10017615.g, Lus10017616.g, Lus10017617.g, Lus10017618.g,
Lus10017622.g, Lus10017623.g, Lus10017626.g, Lus10017628.g, Lus10017637.g, Lus10017643.g, Lus10017648.g, Lus10017653.g, Lus10017703.g, Lus10017709.g, Lus10017720.g, Lus10017728.g, Lus10017733.g, Lus10017740.g, Lus10017758.g, Lus10017776.g, Lus10017781.g, Lus10017834.g, Lus10017844.g, Lus10017862.g, Lus10017864.g, Lus10017874.g, Lus10017879.g, Lus10017900.g, Lus10017938.g,
Lus10017941.g, Lus10017942.g, Lus10017946.g, Lus10017965.g, Lus10017966.g, Lus10017974.g, Lus10017976.g, Lus10017988.g, Lus10017991.g, Lus10017992.g, Lus10017993.g, Lus10017997.g, Lus10017998.g, Lus10018005.g, Lus10018007.g, Lus10018013.g, Lus10018024.g, Lus10018034.g, Lus10018035.g, Lus10018048.g, Lus10018050.g, Lus10018061.g, Lus10018076.g, Lus10018077.g, Lus10018086.g,
Lus10018087.g, Lus10018094.g, Lus10018104.g, Lus10018113.g, Lus10018115.g, Lus10018131.g, Lus10018134.g, Lus10018136.g, Lus10018137.g, Lus10018142.g, Lus10018149.g, Lus10018159.g, Lus10018161.g, Lus10018169.g, Lus10018171.g, Lus10018179.g, Lus10018194.g, Lus10018195.g, Lus10018199.g, Lus10018206.g, Lus10018236.g, Lus10018246.g, Lus10018247.g, Lus10018254.g, Lus10018258.g,
Lus10018269.g, Lus10018276.g, Lus10018283.g, Lus10018284.g, Lus10018290.g, Lus10018323.g, Lus10018325.g, Lus10018357.g, Lus10018364.g, Lus10018365.g, Lus10018369.g, Lus10018394.g, Lus10018397.g, Lus10018398.g, Lus10018399.g, Lus10018400.g, Lus10018402.g, Lus10018405.g, Lus10018423.g, Lus10018434.g, Lus10018439.g, Lus10018440.g, Lus10018457.g, Lus10018468.g, Lus10018479.g,
Lus10018488.g, Lus10018492.g, Lus10018500.g, Lus10018523.g, Lus10018528.g, Lus10018536.g, Lus10018548.g, Lus10018549.g, Lus10018556.g, Lus10018560.g, Lus10018561.g, Lus10018565.g, Lus10018567.g, Lus10018582.g, Lus10018583.g, Lus10018588.g, Lus10018590.g, Lus10018591.g, Lus10018604.g, Lus10018617.g, Lus10018622.g, Lus10018631.g, Lus10018656.g, Lus10018678.g, Lus10018679.g,
Lus10018690.g, Lus10018695.g, Lus10018696.g, Lus10018710.g, Lus10018712.g, Lus10018730.g, Lus10018732.g, Lus10018753.g, Lus10018766.g, Lus10018769.g, Lus10018773.g, Lus10018774.g, Lus10018775.g, Lus10018788.g, Lus10018790.g, Lus10018795.g, Lus10018801.g, Lus10018806.g, Lus10018815.g, Lus10018825.g, Lus10018826.g, Lus10018840.g, Lus10018862.g, Lus10018863.g, Lus10018864.g,
Lus10018867.g, Lus10018869.g, Lus10018870.g, Lus10018872.g, Lus10018879.g, Lus10018887.g, Lus10018893.g, Lus10018894.g, Lus10018896.g, Lus10018899.g, Lus10018905.g, Lus10018915.g, Lus10018916.g, Lus10018921.g, Lus10018930.g, Lus10018945.g, Lus10018952.g, Lus10019011.g, Lus10019030.g, Lus10019034.g, Lus10019038.g, Lus10019060.g, Lus10019081.g, Lus10019092.g, Lus10019104.g,
Lus10019107.g, Lus10019110.g, Lus10019114.g, Lus10019120.g, Lus10019133.g, Lus10019155.g, Lus10019229.g, Lus10019233.g, Lus10019235.g, Lus10019240.g, Lus10019242.g, Lus10019251.g, Lus10019262.g, Lus10019264.g, Lus10019295.g, Lus10019296.g, Lus10019299.g, Lus10019302.g, Lus10019304.g, Lus10019322.g, Lus10019323.g, Lus10019338.g, Lus10019344.g, Lus10019410.g, Lus10019423.g,
Lus10019437.g, Lus10019442.g, Lus10019444.g, Lus10019453.g, Lus10019460.g, Lus10019461.g, Lus10019462.g, Lus10019467.g, Lus10019478.g, Lus10019487.g, Lus10019493.g, Lus10019495.g, Lus10019496.g, Lus10019520.g, Lus10019526.g, Lus10019534.g, Lus10019545.g, Lus10019573.g, Lus10019578.g, Lus10019585.g, Lus10019600.g, Lus10019610.g, Lus10019628.g, Lus10019630.g, Lus10019631.g,
Lus10019636.g, Lus10019646.g, Lus10019666.g, Lus10019695.g, Lus10019700.g, Lus10019707.g, Lus10019723.g, Lus10019741.g, Lus10019744.g, Lus10019746.g, Lus10019774.g, Lus10019798.g, Lus10019800.g, Lus10019807.g, Lus10019816.g, Lus10019821.g, Lus10019822.g, Lus10019830.g, Lus10019839.g, Lus10019852.g, Lus10019854.g, Lus10019856.g, Lus10019861.g, Lus10019862.g, Lus10019875.g,
Lus10019879.g, Lus10019880.g, Lus10019891.g, Lus10019892.g, Lus10019902.g, Lus10019903.g, Lus10019910.g, Lus10019911.g, Lus10019913.g, Lus10019923.g, Lus10019939.g, Lus10019945.g, Lus10019946.g, Lus10019973.g, Lus10019975.g, Lus10019976.g, Lus10019987.g, Lus10020005.g, Lus10020023.g, Lus10020025.g, Lus10020053.g, Lus10020068.g, Lus10020069.g, Lus10020074.g, Lus10020098.g,
Lus10020132.g, Lus10020183.g, Lus10020189.g, Lus10020198.g, Lus10020239.g, Lus10020246.g, Lus10020249.g, Lus10020282.g, Lus10020285.g, Lus10020289.g, Lus10020290.g, Lus10020311.g, Lus10020313.g, Lus10020319.g, Lus10020322.g, Lus10020323.g, Lus10020334.g, Lus10020338.g, Lus10020354.g, Lus10020356.g, Lus10020366.g, Lus10020375.g, Lus10020380.g, Lus10020385.g, Lus10020386.g,
Lus10020387.g, Lus10020388.g, Lus10020393.g, Lus10020404.g, Lus10020407.g, Lus10020418.g, Lus10020456.g, Lus10020474.g, Lus10020475.g, Lus10020480.g, Lus10020499.g, Lus10020505.g, Lus10020517.g, Lus10020531.g, Lus10020537.g, Lus10020544.g, Lus10020550.g, Lus10020556.g, Lus10020558.g, Lus10020559.g, Lus10020560.g, Lus10020561.g, Lus10020566.g, Lus10020578.g, Lus10020579.g,
Lus10020580.g, Lus10020618.g, Lus10020627.g, Lus10020628.g, Lus10020652.g, Lus10020672.g, Lus10020673.g, Lus10020674.g, Lus10020707.g, Lus10020714.g, Lus10020727.g, Lus10020748.g, Lus10020755.g, Lus10020762.g, Lus10020775.g, Lus10020781.g, Lus10020783.g, Lus10020784.g, Lus10020785.g, Lus10020801.g, Lus10020809.g, Lus10020810.g, Lus10020814.g, Lus10020816.g, Lus10020818.g,
Lus10020832.g, Lus10020855.g, Lus10020862.g, Lus10020864.g, Lus10020868.g, Lus10020873.g, Lus10020875.g, Lus10020883.g, Lus10020884.g, Lus10020888.g, Lus10020903.g, Lus10020930.g, Lus10020938.g, Lus10020950.g, Lus10020964.g, Lus10020996.g, Lus10020998.g, Lus10021010.g, Lus10021014.g, Lus10021050.g, Lus10021054.g, Lus10021064.g, Lus10021066.g, Lus10021068.g, Lus10021069.g,
Lus10021075.g, Lus10021082.g, Lus10021086.g, Lus10021087.g, Lus10021088.g, Lus10021090.g, Lus10021131.g, Lus10021137.g, Lus10021159.g, Lus10021173.g, Lus10021196.g, Lus10021197.g, Lus10021227.g, Lus10021231.g, Lus10021242.g, Lus10021257.g, Lus10021264.g, Lus10021266.g, Lus10021281.g, Lus10021287.g, Lus10021292.g, Lus10021293.g, Lus10021304.g, Lus10021308.g, Lus10021317.g
